Streptomycin biosynthesis - Planococcus liqunii
KEGG pathway pliq00521
Organism: Planococcus liqunii (Prokaryotes > Bacteria > Bacilli > Planococcus)
Derived from the reference map by orthology, which does not show that the pathway is active here.
Only part of this genome's gene assignments is listed here.
Class: Metabolism > Biosynthesis of other secondary metabolites

Streptomycin is an aminocyclitol-aminoglycoside antibiotic produced by Streptomyces griseus. Streptomycin consists of aminocyclitol (streptidine), 6-deoxyhexose (streptose), and N-methyl-L-glucosamine moieties, which are formed by independent biosynthetic pathways. All of the moieties are derived from D-glucose. The streptidine moiety is synthesized via myo-inositol, which is then oxidized at C-1 and transaminated to give scyllo-inosamine. After phosphorylation, the compound is transamidinated by arginine. The same procedure is repeated at the C-3 position. The streptose moiety is made from D-glucose via a dTDP-glucose pathway. The exact biosynthetic route for the N-methyl-L-glucosamine moiety is unknown, though the biosynthetic gene cluster have been proposed.

## Reactions
D-Glucose 1-phosphate <=> D-Glucose 6-phosphate (R08639, EC 5.4.2.2). Catalysed by phosphoglucomutase: QWY22_05645.
1D-myo-Inositol 3-phosphate => myo-Inositol. 1D-myo-Inositol 3-phosphate + H2O <=> myo-Inositol + Orthophosphate (R01187, EC 3.1.3.25). Catalysed by myo-inositol-1(or 4)-monophosphatase: QWY22_13265.
D-Glucose => D-Glucose 6-phosphate. ATP + D-Glucose <=> ADP + D-Glucose 6-phosphate (R00299, EC 2.7.1.2). Catalysed by glucokinase: QWY22_04920.
